Protein lipoylation via endogenous pathway in Roseobacter litoralis Och 149

Class: Protein modification. Proteins placed by automatic annotation (unreviewed entries).

Sub-pathway: protein N(6)-(lipoyl)lysine from octanoyl-[acyl-carrier-protein]
Step 1 of 2: lipoyl(octanoyl) transferase (EC 2.3.1.181). Genes: lipB (RLO149_c010650, F7ZB81)
  octanoyl-[ACP] + L-lysyl-[protein] = N(6)-octanoyl-L-lysyl-[protein] + holo-[ACP] + H(+) [RHEA:17665]
Step 2 of 2: lipoyl synthase (EC 2.8.1.8). Genes: lipA (RLO149_c017830, F7ZIQ4)
  [[Fe-S] cluster scaffold protein carrying a second [4Fe-4S](2+) cluster] + N(6)-octanoyl-L-lysyl-[protein] + 2 oxidized [2Fe-2S]-[ferredoxin] + 2 S-adenosyl-L-methionine + 4 H(+) = [[Fe-S] cluster scaffold protein] + N(6)-[(R)-dihydrolipoyl]-L-lysyl-[protein] + 4 Fe(3+) + 2 hydrogen sulfide + 2 5'-deoxyadenosine + 2 L-methionine + 2 reduced [2Fe-2S]-[ferredoxin] [RHEA:16585]
